GMP biosynthesis in Pandoraea morbifera

Class: Purine metabolism. Proteins placed by automatic annotation (unreviewed entries).

Sub-pathway: GMP from XMP (L-Gln route)
Step 1 of 1: GMP synthase (glutamine-hydrolyzing) (EC 6.3.5.2). Genes: guaA (PMO31116_03485, A0A5E4WVP6)
  XMP + L-glutamine + ATP + H2O = GMP + L-glutamate + AMP + diphosphate + 2 H(+) [RHEA:11680]
